Carotenoid biosynthesis - Pseudomyxococcus hansupus
KEGG pathway mym00906
Organism: Pseudomyxococcus hansupus (Prokaryotes > Bacteria > Myxococcota > Pseudomyxococcus)
Derived from the reference map by orthology, which does not show that the pathway is active here.
Only part of this genome's gene assignments is listed here.
Class: Metabolism > Metabolism of terpenoids and polyketides

## Lycopene biosynthesis, geranylgeranyl-PP => lycopene (module M00097, complete in this genome)
Step 1: Geranylgeranyl diphosphate => Prephytoene diphosphate. 2 Geranylgeranyl diphosphate <=> Diphosphate + Prephytoene diphosphate (R02065, EC 2.5.1.32). Catalysed by 15-cis-phytoene synthase: A176_006085.
Step 2: Prephytoene diphosphate => 15-cis-Phytoene. Prephytoene diphosphate <=> Diphosphate + 15-cis-Phytoene (R04218, EC 2.5.1.32). Catalysed by 15-cis-phytoene synthase: A176_006085.
Step 3: 15-cis-Phytoene => 15,9'-dicis-Phytofluene. Reaction R09653.
Step 4: 15,9'-dicis-Phytofluene => 9,15,9'-tricis-zeta-Carotene. Reaction R09654.
Step 5: 9,15,9'-tricis-zeta-Carotene => 9,9'-dicis-zeta-Carotene. Reaction R09655.
Step 6: 9,9'-dicis-zeta-Carotene => 7,9,9'-tricis-Neurosporene. Reaction R09656.
Step 7: 7,9,9'-tricis-Neurosporene => 7,9,7',9'-tetracis-Lycopene. Reaction R09658.
Step 8: 7,9,7',9'-tetracis-Lycopene => Lycopene. Reaction R07512.
Step 9: From the product of step 2: 15-cis-Phytoene => all-trans-Phytofluene. 15-cis-Phytoene + Acceptor <=> all-trans-Phytofluene + Reduced acceptor (R09692, EC 1.3.99.28, 1.3.99.29, 1.3.99.31). Catalysed by phytoene desaturase: A176_002843, A176_006086, A176_007612.
Step 10: all-trans-Phytofluene => all-trans-zeta-Carotene. all-trans-Phytofluene + Acceptor <=> all-trans-zeta-Carotene + Reduced acceptor (R04787, EC 1.3.99.28, 1.3.99.29, 1.3.99.31). Catalysed by phytoene desaturase: A176_002843, A176_006086, A176_007612.
Step 11: all-trans-zeta-Carotene => all-trans-Neurosporene. all-trans-zeta-Carotene + Reduced acceptor + Oxygen <=> all-trans-Neurosporene + 2 H2O + Acceptor (R04798, EC 1.3.99.26, 1.3.99.28, 1.3.99.31). Catalysed by phytoene desaturase: A176_002843, A176_006086, A176_007612.
Step 12: all-trans-Neurosporene => Lycopene. all-trans-Neurosporene + Reduced acceptor + Oxygen <=> Lycopene + Acceptor + 2 H2O (R04800, EC 1.3.99.26, 1.3.99.31). Catalysed by phytoene desaturase: A176_002843, A176_006086, A176_007612.

## Zeaxanthin biosynthesis, lycopene => beta-carotene => zeaxanthin (module M01045, partly present)
Step 1: Lycopene <=> gamma-Carotene (R05341, EC 5.5.1.19). Catalysed by lycopene beta-cyclase: A176_006081.
Step 2: gamma-Carotene <=> beta-Carotene (R03824, EC 5.5.1.19). Catalysed by lycopene beta-cyclase: A176_006081.
Step 3: beta-Carotene => beta-Cryptoxanthin. Reaction R07558.
Step 4: beta-Cryptoxanthin => Zeaxanthin. Reaction R07559.

## Further reactions
* Lycopene => 1-Hydroxy-1,2-dihydrolycopene. Lycopene + H2O <=> 1-Hydroxy-1,2-dihydrolycopene (R07519, EC 4.2.1.131). Catalysed by carotenoid 1,2-hydratase: A176_006083.
* Anhydrorhodovibrin => Rhodovibrin. Anhydrorhodovibrin + H2O <=> Rhodovibrin (R07522, EC 4.2.1.131). Catalysed by carotenoid 1,2-hydratase: A176_006083.
* gamma-Carotene => 1'-Hydroxy-gamma-carotene. gamma-Carotene + H2O <=> 1'-Hydroxy-gamma-carotene (R07516, EC 4.2.1.131). Catalysed by carotenoid 1,2-hydratase: A176_006083.
* beta-Carotene => Echinenone. beta-Carotene + 2 Reduced acceptor + 2 Oxygen <=> Echinenone + 2 Acceptor + 3 H2O (R05345, EC 1.14.99.63). Catalysed by beta-carotene/zeaxanthin 4-ketolase: A176_000846.
* Echinenone => Canthaxanthin. Echinenone + 2 Reduced acceptor + 2 Oxygen <=> Canthaxanthin + 2 Acceptor + 3 H2O (R07563, EC 1.14.99.63). Catalysed by beta-carotene/zeaxanthin 4-ketolase: A176_000846.
* Prephytoene diphosphate => 15-cis-Phytoene. Prephytoene diphosphate <=> all-trans-Phytoene + Diphosphate (R07270, EC 2.5.1.32). Catalysed by 15-cis-phytoene synthase: A176_006085.
* all-trans-Neurosporene => Chloroxanthin. all-trans-Neurosporene + H2O <=> Chloroxanthin (R07532, EC 4.2.1.131). Catalysed by carotenoid 1,2-hydratase: A176_006083.
* Spheroidene => Hydroxyspheroidene. Spheroidene + H2O <=> Hydroxyspheroidene (R07536, EC 4.2.1.131). Catalysed by carotenoid 1,2-hydratase: A176_006083.
* Spheroidenone => Hydroxyspheroidenone. Spheroidenone + H2O <=> Hydroxyspheroidenone (R07539, EC 4.2.1.131). Catalysed by carotenoid 1,2-hydratase: A176_006083.
* 3,4-Dihydroanhydrorhodovibrin => 3',4'-Dihydrorhodovibrin. 3,4-Dihydroanhydrorhodovibrin + H2O <=> 3',4'-Dihydrorhodovibrin (R07528, EC 4.2.1.131). Catalysed by carotenoid 1,2-hydratase: A176_006083.
* Chlorobactene => Hydroxychlorobactene. Chlorobactene + H2O <=> Hydroxychlorobactene (R07543, EC 4.2.1.131). Catalysed by carotenoid 1,2-hydratase: A176_006083.
* (3R,2'S)-Myxol 2'-alpha-L-fucoside => (3S,2'S)-4-Ketomyxol 2'-alpha-L-fucoside. (3R,2'S)-Myxol 2'-alpha-L-fucoside + 2 Reduced acceptor + 2 Oxygen <=> (3S,2'S)-4-Ketomyxol 2'-alpha-L-fucoside + 2 Acceptor + 3 H2O (R07557, EC 1.14.99.64). Catalysed by beta-carotene/zeaxanthin 4-ketolase: A176_000846.
* 3'-Hydroxyechinenone => Phoenicoxanthin. 3'-Hydroxyechinenone + 2 Reduced acceptor + 2 Oxygen <=> Phoenicoxanthin + 2 Acceptor + 3 H2O (R07566, EC 1.14.99.64). Catalysed by beta-carotene/zeaxanthin 4-ketolase: A176_000846.
* Adonixanthin => Astaxanthin. Adonixanthin + 2 Reduced acceptor + 2 Oxygen <=> Astaxanthin + 2 Acceptor + 3 H2O (R07573, EC 1.14.99.64). Catalysed by beta-carotene/zeaxanthin 4-ketolase: A176_000846.
* 3-Hydroxyechinenone => Phoenicoxanthin. 3-Hydroxyechinenone + 2 Reduced acceptor + 2 Oxygen <=> Phoenicoxanthin + 2 Acceptor + 3 H2O (R07567, EC 1.14.99.63). Catalysed by beta-carotene/zeaxanthin 4-ketolase: A176_000846.
* Zeaxanthin => Adonixanthin. Zeaxanthin + 2 Reduced acceptor + 2 Oxygen <=> Adonixanthin + 2 Acceptor + 3 H2O (R07571, EC 1.14.99.64). Catalysed by beta-carotene/zeaxanthin 4-ketolase: A176_000846.
* Zeaxanthin => Zeaxanthin diglucoside. Zeaxanthin + 2 UDP-glucose <=> Zeaxanthin diglucoside + 2 UDP (R07574, EC 2.4.1.276). Catalysed by zeaxanthin glucosyltransferase: A176_002466.
* beta-Cryptoxanthin => 3'-Hydroxyechinenone. beta-Cryptoxanthin + 2 Reduced acceptor + 2 Oxygen <=> 3'-Hydroxyechinenone + 2 Acceptor + 3 H2O (R07564, EC 1.14.99.63). Catalysed by beta-carotene/zeaxanthin 4-ketolase: A176_000846.
* beta-Cryptoxanthin => 3-Hydroxyechinenone. beta-Cryptoxanthin + 2 Reduced acceptor + 2 Oxygen <=> 3-Hydroxyechinenone + 2 Acceptor + 3 H2O (R07565, EC 1.14.99.64). Catalysed by beta-carotene/zeaxanthin 4-ketolase: A176_000846.

## Modules complete in this genome
* Lycopene biosynthesis, geranylgeranyl-PP => lycopene (M00097)
